Protoheme biosynthesis in Pontibacter diazotrophicus

Class: Porphyrin-containing compound metabolism. Proteins placed by automatic annotation (unreviewed entries).

Sub-pathway: protoheme from protoporphyrin-IX
Step 1 of 1: protoporphyrin ferrochelatase (EC 4.98.1.1); coproporphyrin ferrochelatase (EC 4.99.1.9). Genes: hemH (DXT99_16190, A0A3D8L9W3)
  heme b + 2 H(+) = protoporphyrin IX + Fe(2+) [RHEA:22584]
  Fe-coproporphyrin III + 2 H(+) = coproporphyrin III + Fe(2+) [RHEA:49572]

Not placed at a step:
Member: coproporphyrinogen III oxidase (coproporphyrin-forming) (EC 1.3.3.15). Genes: hemG (DXT99_06815, A0A3D8LE88)
  coproporphyrinogen III + 3 O2 = coproporphyrin III + 3 H2O2 [RHEA:43436]
